N-glycan degradation in Pseudovirgaria hyperparasitica

Class: Glycan metabolism. Proteins placed by automatic annotation (unreviewed entries).

Other members. Genes: EJ05DRAFT_492242 (A0A6A6WFA1), EJ05DRAFT_460305 (A0A6A6WMS5)
